Methionine biosynthesis in Devosia A16

Genome GCF_001402915.1 (Alphaproteobacteria); 7 of 10 orthologous groups present.

- ThrA, Homoserine dehydrogenase (COG0460; EC 1.1.1.3): APS40_RS19870 (WP_055049747.1, 446 aa)
  (1) L-homoserine + NAD(+) = L-aspartate 4-semialdehyde + NADH + H(+). (2) L-homoserine + NADP(+) = L-aspartate 4-semialdehyde + NADPH + H(+)
- MetA, Homoserine O-succinyltransferase (COG1897; EC 2.3.1.46): APS40_RS23960 (WP_055049429.1, 305 aa)
  L-homoserine + succinyl-CoA = O-succinyl-L-homoserine + CoA
- MetC, Cystathionine gamma-synthase (COG0626; EC 2.5.1.48): APS40_RS11330 (WP_055047148.1, 395 aa), APS40_RS15960 (WP_055047997.1, 403 aa), APS40_RS20160 (WP_055048748.1, 395 aa)
  O-succinyl-L-homoserine + L-cysteine = L,L-cystathionine + succinate + H(+)
- MET17, O-acetylhomoserine sulfhydrylase (COG2873; EC 2.5.1.49): APS40_RS13230 (WP_055047499.1, 424 aa)
  O-acetyl-L-homoserine + methanethiol = L-methionine + acetate + H(+)
- MetH1, Methionine synthase I (cobalamin-dependent), methyltransferase domain (COG0646; EC 2.1.1.13): APS40_RS22320 (WP_055049138.1, 1254 aa)
  (6S)-5-methyl-5,6,7,8-tetrahydrofolate + L-homocysteine = (6S)-5,6,7,8-tetrahydrofolate + L-methionine
- MetH2, Methionine synthase I, cobalamin-binding domain (COG1410; EC 2.1.1.13): APS40_RS22320 (WP_055049138.1, 1254 aa)
  (6S)-5-methyl-5,6,7,8-tetrahydrofolate + L-homocysteine = (6S)-5,6,7,8-tetrahydrofolate + L-methionine
- MetK, S-adenosylmethionine synthetase (COG0192; EC 2.5.1.6): APS40_RS11295 (WP_055047142.1, 421 aa)
  L-methionine + ATP + H2O = S-adenosyl-L-methionine + phosphate + diphosphate
Not found in this genome: MET2 (COG2021), MetE (COG0620), MetK2 (COG1812)
